EMBL GEMs Roseobacter denitrificans OCh 114: Threonine and Lysine Metabolism
Organism: Roseobacter denitrificans OCh 114
12 reactions and 16 genes.
The model file names no subsystems; reactions are grouped by the subsystem or pathway that their identifiers have in BiGG, VMH, KEGG or MetaCyc, so a group may be only a fragment of its pathway.

1. Aspartate kinase, EC 2.7.2.4
   L-Aspartate + ATP ⇌ 4-Phospho-L-aspartate + ADP  (cytosol)
   Genes: WP_011568369.1

2. Aspartate-semialdehyde dehydrogenase, EC 1.2.1.11
   L-Aspartate 4-semialdehyde + NADP+ + Phosphate ⇌ 4-Phospho-L-aspartate + H+ + NADPH  (cytosol)
   Genes: WP_011566652.1

3. L-allo-threonine dehydrogenase, EC 1.1.1.381
   L-Allo-threonine + NADP+ ⇌ L-2-Amino-3-oxobutanoate + H+ + NADPH  (cytosol)
   Genes: WP_011569707.1

4. Homoserine dehydrogenase (NADPH), EC 1.1.1.3
   L-Homoserine + NADP+ ⇌ L-Aspartate 4-semialdehyde + H+ + NADPH  (cytosol)
   Genes: WP_011568712.1

5. Dihydrodipicolinate synthase
   L-Aspartate 4-semialdehyde + Pyruvate → 2,3-Dihydrodipicolinate + H+ + 2 H2O  (cytosol)
   Genes: WP_011567050.1 or WP_011567261.1

6. Dihydrodipicolinate reductase (NADPH), EC 1.3.1.26
   2,3-Dihydrodipicolinate + H+ + NADPH → NADP+ + 2,3,4,5-Tetrahydrodipicolinate  (cytosol)
   Genes: WP_011566970.1

7. Tetrahydrodipicolinate succinylase, EC 2.3.1.117
   H2O + Succinyl-CoA + 2,3,4,5-Tetrahydrodipicolinate → CoA + N-Succinyl-2-L-amino-6-oxoheptanedioate  (cytosol)
   Genes: WP_011566540.1

8. Succinyldiaminopimelate transaminase, EC 2.6.1.17
   2-Oxoglutarate + N-Succinyl-LL-2,6-diaminoheptanedioate ⇌ L-Glutamate + N-Succinyl-2-L-amino-6-oxoheptanedioate  (cytosol)
   Genes: WP_011566396.1 or WP_011567920.1 or WP_011568070.1

9. Succinyl-diaminopimelate desuccinylase, EC 3.5.1.18
   H2O + N-Succinyl-LL-2,6-diaminoheptanedioate → LL-2,6-Diaminoheptanedioate + Succinate  (cytosol)
   Genes: WP_011566448.1 or WP_011566536.1

10. Diaminopimelate epimerase, EC 5.1.1.7
   LL-2,6-Diaminoheptanedioate ⇌ Meso-2,6-Diaminoheptanedioate  (cytosol)
   Genes: WP_074958603.1

11. Diaminopimelate decarboxylase, EC 4.1.1.20
   Meso-2,6-Diaminoheptanedioate + H+ → CO2 + L-Lysine  (cytosol)
   Genes: WP_011567842.1

12. Threonine synthase, EC 4.2.3.1
   H2O + O-Phospho-L-homoserine → Phosphate + L-Threonine  (cytosol)
   Genes: WP_011568354.1